Clusters of the STRING functional association network
Organism: Glycine max
Each line gives the genes, then the name.

GLYMA_U040500, A0A0R0F284, LOC106798975, A0A0R0JU28, A0A0R0K063, C6T029_SOYBN, C6T5N2_SOYBN, C6TFP4_SOYBN, C6THV2_SOYBN, I1J7Z9_SOYBN, I1JAV8_SOYBN, I1JBR5_SOYBN, I1JE31_SOYBN, I1JRK0_SOYBN, I1JT53_SOYBN, I1K3M8_SOYBN, I1K3N1_SOYBN, I1K6N1_SOYBN, I1K7L5_SOYBN, I1K7L6_SOYBN, I1KHW9_SOYBN, I1KMU7_SOYBN, I1KPZ3_SOYBN, I1KS33_SOYBN, I1LFR3_SOYBN, I1LK04_SOYBN, I1LL66_SOYBN, I1LL67_SOYBN, I1LN65_SOYBN, I1LQW9_SOYBN, I1LUQ4_SOYBN, I1M3J4_SOYBN, I1MC62_SOYBN, I1MLG3_SOYBN, I1MLG6_SOYBN, I1MYD6_SOYBN, I1N7T5_SOYBN, I1N7T6_SOYBN, I1N7T7_SOYBN, I1NC59_SOYBN, K7K8K7_SOYBN, K7LTF2_SOYBN, K7MHI0_SOYBN, K7MWT4_SOYBN, K7MXG6_SOYBN -> Mixed, incl. Protein of unknown function DUF3339, and Galactose oxidase-like, Early set domain
GLYMA_U040500, A0A0R0F284, LOC106798975, A0A0R0JU28, A0A0R0K063, C6T029_SOYBN, C6T5N2_SOYBN, C6TFP4_SOYBN, C6THV2_SOYBN, I1J7Z9_SOYBN, I1JAV8_SOYBN, I1JBR5_SOYBN, I1JE31_SOYBN, I1JRK0_SOYBN, I1JT53_SOYBN, I1K3M8_SOYBN, I1K3N1_SOYBN, I1K6N1_SOYBN, I1K7L5_SOYBN, I1K7L6_SOYBN, I1KHW9_SOYBN, I1KMU7_SOYBN, I1KPZ3_SOYBN, I1KS33_SOYBN, I1LFR3_SOYBN, I1LK04_SOYBN, I1LN65_SOYBN, I1LUQ4_SOYBN, I1M3J4_SOYBN, I1MC62_SOYBN, I1MLG3_SOYBN, I1MLG6_SOYBN, I1MYD6_SOYBN, I1N7T5_SOYBN, I1N7T6_SOYBN, I1N7T7_SOYBN, I1NC59_SOYBN, K7K8K7_SOYBN, K7MHI0_SOYBN, K7MXG6_SOYBN -> Protein of unknown function DUF3339, and Galactose oxidase-like, Early set domain
GLYMA_U040500, A0A0R0F284, A0A0R0JU28, A0A0R0K063, C6TFP4_SOYBN, C6THV2_SOYBN, I1J7Z9_SOYBN, I1JAV8_SOYBN, I1JE31_SOYBN, I1JRK0_SOYBN, I1JT53_SOYBN, I1K3M8_SOYBN, I1K3N1_SOYBN, I1K7L5_SOYBN, I1K7L6_SOYBN, I1KHW9_SOYBN, I1KMU7_SOYBN, I1KPZ3_SOYBN, I1KS33_SOYBN, I1LFR3_SOYBN, I1LK04_SOYBN, I1LN65_SOYBN, I1LUQ4_SOYBN, I1M3J4_SOYBN, I1MC62_SOYBN, I1MLG3_SOYBN, I1MLG6_SOYBN, I1MYD6_SOYBN, I1N7T5_SOYBN, I1N7T6_SOYBN, I1N7T7_SOYBN, I1NC59_SOYBN, K7K8K7_SOYBN, K7MXG6_SOYBN -> Mixed, incl. Galactose oxidase-like, Early set domain, and Protein of unknown function DUF3339
A0A0R0F284, A0A0R0JU28, A0A0R0K063, C6TFP4_SOYBN, C6THV2_SOYBN, I1J7Z9_SOYBN, I1JAV8_SOYBN, I1JE31_SOYBN, I1JRK0_SOYBN, I1K3M8_SOYBN, I1K3N1_SOYBN, I1K7L5_SOYBN, I1KHW9_SOYBN, I1KMU7_SOYBN, I1KPZ3_SOYBN, I1KS33_SOYBN, I1LFR3_SOYBN, I1LN65_SOYBN, I1LUQ4_SOYBN, I1M3J4_SOYBN, I1MC62_SOYBN, I1MLG3_SOYBN, I1MLG6_SOYBN, I1N7T5_SOYBN, I1N7T6_SOYBN, I1N7T7_SOYBN, I1NC59_SOYBN, K7K8K7_SOYBN -> Mixed, incl. Galactose oxidase-like, Early set domain, and Nuclear transport factor 2
A0A0R0F284, A0A0R0JU28, A0A0R0K063, C6TFP4_SOYBN, C6THV2_SOYBN, I1J7Z9_SOYBN, I1JAV8_SOYBN, I1JE31_SOYBN, I1K3M8_SOYBN, I1K3N1_SOYBN, I1K7L5_SOYBN, I1KMU7_SOYBN, I1KPZ3_SOYBN, I1LFR3_SOYBN, I1LN65_SOYBN, I1LUQ4_SOYBN, I1M3J4_SOYBN, I1MC62_SOYBN, I1MLG6_SOYBN, I1N7T5_SOYBN, I1N7T7_SOYBN, I1NC59_SOYBN, K7K8K7_SOYBN -> Mixed, incl. Galactose oxidase-like, Early set domain, and Nuclear transport factor 2
A0A0R0F284, A0A0R0K063, C6TFP4_SOYBN, C6THV2_SOYBN, I1J7Z9_SOYBN, I1JAV8_SOYBN, I1JE31_SOYBN, I1K3M8_SOYBN, I1KMU7_SOYBN, I1KPZ3_SOYBN, I1LFR3_SOYBN, I1LN65_SOYBN, I1LUQ4_SOYBN, I1M3J4_SOYBN, I1MC62_SOYBN, I1MLG6_SOYBN, K7K8K7_SOYBN -> Mixed, incl. Nuclear transport factor 2, and Galactose oxidase-like, Early set domain
A0A0R0F284, C6TFP4_SOYBN, C6THV2_SOYBN, I1J7Z9_SOYBN, I1JE31_SOYBN, I1K3M8_SOYBN, I1LFR3_SOYBN, I1LN65_SOYBN, I1LUQ4_SOYBN, I1MLG6_SOYBN, K7K8K7_SOYBN -> Nuclear transport factor 2, and Ran-interacting Mog1 protein
A0A0R0F284, C6TFP4_SOYBN, I1K3M8_SOYBN, I1LN65_SOYBN, K7K8K7_SOYBN -> Nuclear transport factor 2
GLYMA_U040500, I1JT53_SOYBN, I1K7L6_SOYBN, I1LK04_SOYBN, I1MYD6_SOYBN -> Cell-cell adhesion, and Pyrimidine 5-nucleotidase
A0A0R0HM25, LOC100815386, A0A0R0JVD7, LOC100803051, C6SZF4_SOYBN, I1J5A4_SOYBN, I1J5T5_SOYBN, I1K2H3_SOYBN, I1K4U6_SOYBN, I1KBE2_SOYBN, I1KTD7_SOYBN, I1LD50_SOYBN, I1LJY4_SOYBN, I1LQL7_SOYBN, I1M0C1_SOYBN, I1MQ76_SOYBN, I1NF91_SOYBN, I1NFH2_SOYBN, K7K4S0_SOYBN, K7KYH7_SOYBN, K7L2F9_SOYBN, K7LLY3_SOYBN, K7M0V3_SOYBN, K7M6L7_SOYBN, K7N187_SOYBN -> Mixed, incl. Splicing factor, RBM39-like, and PWI domain superfamily
A0A0R0FR88, A0A0R0JEC9, I1JXA5_SOYBN, I1K132_SOYBN, I1KB48_SOYBN, I1KN53_SOYBN, I1LJG0_SOYBN, I1LQ55_SOYBN, I1M8F0_SOYBN, I1MF99_SOYBN, I1MLZ2_SOYBN, I1MMR8_SOYBN, I1N6Y7_SOYBN, K7KQQ3_SOYBN, K7KV09_SOYBN, K7LBI0_SOYBN, K7LNS4_SOYBN, K7MB62_SOYBN, K7MDA7_SOYBN, K7MFI0_SOYBN, K7MSE3_SOYBN -> Mixed, incl. Arabinosyltransferase RRA1/2/3, and Glycosyltransferase HPAT/SRGT1-like
A0A0R0JEC9, I1JXA5_SOYBN, I1K132_SOYBN, I1KB48_SOYBN, I1LJG0_SOYBN, I1LQ55_SOYBN, I1M8F0_SOYBN, I1N6Y7_SOYBN, K7KV09_SOYBN, K7MFI0_SOYBN, K7MSE3_SOYBN -> Arabinosyltransferase RRA1/2/3, and Glycosyltransferase HPAT/SRGT1-like
A0A0R0JEC9, I1JXA5_SOYBN, I1K132_SOYBN, I1N6Y7_SOYBN, K7MFI0_SOYBN, K7MSE3_SOYBN -> Glycosyltransferase HPAT/SRGT1-like, and L-tryptophan aminotransferase activity
I1KB48_SOYBN, I1LJG0_SOYBN, I1LQ55_SOYBN, I1M8F0_SOYBN, K7KV09_SOYBN -> Arabinosyltransferase RRA1/2/3, and Quinoprotein alcohol dehydrogenase-like superfamily
A0A0R0HM25, LOC100815386, A0A0R0JVD7, LOC100803051, I1J5A4_SOYBN, I1J5T5_SOYBN, I1K2H3_SOYBN, I1KTD7_SOYBN, I1LD50_SOYBN, I1LJY4_SOYBN, I1LQL7_SOYBN, I1NF91_SOYBN, I1NFH2_SOYBN, K7K4S0_SOYBN, K7KYH7_SOYBN, K7L2F9_SOYBN, K7LLY3_SOYBN, K7M0V3_SOYBN, K7M6L7_SOYBN, K7N187_SOYBN -> Mixed, incl. PWI domain superfamily, and Splicing factor, RBM39-like
I1MF99_SOYBN, I1MLZ2_SOYBN, I1MMR8_SOYBN, K7LBI0_SOYBN, K7LNS4_SOYBN, K7MB62_SOYBN, K7MDA7_SOYBN -> Arabinosyltransferase activity, and DNA helicase, DnaB-like, C-terminal
A0A0R0HM25, A0A0R0JVD7, LOC100803051, I1J5A4_SOYBN, I1K2H3_SOYBN, I1KTD7_SOYBN, I1LD50_SOYBN, I1LJY4_SOYBN, I1LQL7_SOYBN, I1NF91_SOYBN, I1NFH2_SOYBN, K7K4S0_SOYBN, K7KYH7_SOYBN, K7L2F9_SOYBN, K7M0V3_SOYBN -> Mixed, incl. PWI domain superfamily, and Splicing factor, RBM39-like
A0A0R0HM25, A0A0R0JVD7, LOC100803051, I1J5A4_SOYBN, I1K2H3_SOYBN, I1LD50_SOYBN, I1LJY4_SOYBN, I1LQL7_SOYBN, I1NFH2_SOYBN, K7KYH7_SOYBN -> PWI domain superfamily, and Protein crowded nuclei
LOC100780015, C6SWF6_SOYBN, I1JM07_SOYBN, I1L3J0_SOYBN, I1MCG6_SOYBN, I1MQ65_SOYBN, I1N859_SOYBN, K7K516_SOYBN, K7M3X7_SOYBN, K7M3Y1_SOYBN, K7MF60_SOYBN -> Embryo-specific ATS3, and Ricin B-like lectin EULS3-like
LOC100780015, I1JM07_SOYBN, I1N859_SOYBN, K7K516_SOYBN, K7M3X7_SOYBN, K7MF60_SOYBN -> Ricin B-like lectin EULS3-like, and Embryo-specific protein 3, (ATS3)
LOC100803051, I1J5A4_SOYBN, I1K2H3_SOYBN, I1LJY4_SOYBN, I1LQL7_SOYBN -> PWI domain superfamily
A0A0R0EI26, A0A0R0G5H0, A0A0R0JZC9, C6T1Z5_SOYBN, C6T203_SOYBN, GMGLYI-23, I1J712_SOYBN, I1L8I2_SOYBN, I1LGB2_SOYBN, K7KXK2_SOYBN, K7L4H5_SOYBN, K7LFH7_SOYBN -> Glyoxalase/Bleomycin resistance protein/Dihydroxybiphenyl dioxygenase, and ABA DEFICIENT 4-like
A0A0R0JZC9, GMGLYI-23, I1J712_SOYBN, I1LGB2_SOYBN, K7KXK2_SOYBN, K7L4H5_SOYBN, K7LFH7_SOYBN -> Glyoxalase/Bleomycin resistance protein/Dihydroxybiphenyl dioxygenase, and Glyoxal oxidase N-terminus
A0A0R0J4M9, I1KRS7_SOYBN, K7KAJ6_SOYBN, K7KQ51_SOYBN, K7LDE7_SOYBN, K7MME2_SOYBN, K7MRX7_SOYBN -> Myosin-binding protein, and Gelsolin homology domain
LOC100776731, A0A0R0FQP5, A0A0R0G453, A0A0R0H728, LOC100819670, A0A0R0II79, A0A0R0JBL8, A0A0R0JFX2, A0A0R0KDZ9, A0A0R0KE40, LOC102669606, C6FF80_SOYBN, C6T5K9_SOYBN, I1J7W2_SOYBN, I1J7W4_SOYBN, I1J7W6_SOYBN, I1KHH8_SOYBN, I1KMN8_SOYBN, I1KZ84_SOYBN, I1LT09_SOYBN, I1LUG5_SOYBN, I1LUX2_SOYBN, I1LX64_SOYBN, I1M1F0_SOYBN, I1M1Z2_SOYBN, I1M3D0_SOYBN, I1MF39_SOYBN, I1MK60_SOYBN, GMC/VIF2, I1MWD4_SOYBN, K7K3S8_SOYBN, K7K3S9_SOYBN, K7K3T4_SOYBN, K7KX83_SOYBN, K7M0C0_SOYBN, K7M2R6_SOYBN, K7MJT1_SOYBN, K7MVQ9_SOYBN -> Mixed, incl. Plant self-incompatibility S1, and Cell wall/vacuolar inhibitor of fructosidase
A0A0R0H728, LOC100819670, A0A0R0II79, A0A0R0JBL8, A0A0R0KDZ9, A0A0R0KE40, LOC102669606, C6FF80_SOYBN, I1J7W2_SOYBN, I1J7W4_SOYBN, I1KZ84_SOYBN, I1LT09_SOYBN, I1LUG5_SOYBN, I1LUX2_SOYBN, I1LX64_SOYBN, I1M1Z2_SOYBN, I1M3D0_SOYBN, I1MWD4_SOYBN, K7K3S8_SOYBN, K7K3S9_SOYBN, K7K3T4_SOYBN, K7KX83_SOYBN, K7M0C0_SOYBN, K7M2R6_SOYBN -> Mixed, incl. Plant self-incompatibility S1, and Protein DMP
A0A0R0H728, LOC100819670, A0A0R0II79, A0A0R0JBL8, A0A0R0KDZ9, A0A0R0KE40, C6FF80_SOYBN, I1J7W2_SOYBN, I1J7W4_SOYBN, I1LT09_SOYBN, I1LUG5_SOYBN, I1LUX2_SOYBN, I1LX64_SOYBN, I1M1Z2_SOYBN, I1M3D0_SOYBN, I1MWD4_SOYBN, K7KX83_SOYBN, K7M0C0_SOYBN, K7M2R6_SOYBN -> Mixed, incl. Protein DMP, and Plant self-incompatibility S1
A0A0R0H728, LOC100819670, A0A0R0II79, A0A0R0JBL8, C6FF80_SOYBN, I1LT09_SOYBN, I1LUG5_SOYBN, I1LUX2_SOYBN, I1LX64_SOYBN, I1M1Z2_SOYBN, I1MWD4_SOYBN, K7KX83_SOYBN, K7M0C0_SOYBN, K7M2R6_SOYBN -> Mixed, incl. Protein DMP, and Protein of unknown function (DUF677)
A0A0R0II79, A0A0R0JBL8, I1LX64_SOYBN, I1M1Z2_SOYBN, I1MWD4_SOYBN, K7KX83_SOYBN, K7M0C0_SOYBN -> Mixed, incl. Protein DMP, and Protein of unknown function (DUF677)
LOC100776731, A0A0R0FQP5, A0A0R0JFX2, C6T5K9_SOYBN, I1KHH8_SOYBN, I1KMN8_SOYBN, I1MK60_SOYBN, GMC/VIF2, K7MJT1_SOYBN, K7MVQ9_SOYBN -> Cell wall/vacuolar inhibitor of fructosidase, and Mevalonate kinase activity
I1KHH8_SOYBN, I1KMN8_SOYBN, I1MK60_SOYBN, K7MJT1_SOYBN, K7MVQ9_SOYBN -> Mevalonate kinase activity, and Cell wall/vacuolar inhibitor of fructosidase
A0A0R0EA51, A0A0R0F987, A0A0R0G6E5, A0A0R0GA97, A0A0R0H4X3, A0A0R0H5L4, A0A0R0I669, A0A0R0JYH5, A0A0R0KUI1, A0A0R0LFU5, I1JDG3_SOYBN, I1JHY5_SOYBN, I1JHY9_SOYBN, I1K4X0_SOYBN, I1KBH4_SOYBN, I1KM32_SOYBN, I1KN71_SOYBN, I1KTF9_SOYBN, I1KXG4_SOYBN, I1KZR6_SOYBN, I1L6C2_SOYBN, I1LFP7_SOYBN, I1LVI0_SOYBN, I1M0R1_SOYBN, I1M166_SOYBN, I1M860_SOYBN, I1M9E4_SOYBN, I1MFC9_SOYBN, I1MIQ1_SOYBN, I1MPA0_SOYBN, I1MRA4_SOYBN, I1N3X7_SOYBN, I1NIJ6_SOYBN, K7KJZ1_SOYBN, K7KXQ3_SOYBN, K7LBJ3_SOYBN, K7LJX3_SOYBN, K7LN26_SOYBN -> Mixed, incl. Methyltransferase (Class A), and E3 ubiquitin-protein ligase PUB22/23/24-like
A0A0R0EA51, A0A0R0G6E5, A0A0R0H4X3, A0A0R0H5L4, A0A0R0I669, A0A0R0JYH5, A0A0R0KUI1, I1JHY5_SOYBN, I1KM32_SOYBN, I1KN71_SOYBN, I1KZR6_SOYBN, I1L6C2_SOYBN, I1LVI0_SOYBN, I1M166_SOYBN, I1M860_SOYBN, I1M9E4_SOYBN, I1MFC9_SOYBN, I1MRA4_SOYBN, I1N3X7_SOYBN, I1NIJ6_SOYBN, K7KXQ3_SOYBN, K7LJX3_SOYBN, K7LN26_SOYBN -> Mixed, incl. HEAT, type 2, and E3 ubiquitin-protein ligase PUB22/23/24-like
A0A0R0EA51, A0A0R0H5L4, A0A0R0I669, A0A0R0KUI1, I1JHY5_SOYBN, I1KM32_SOYBN, I1KN71_SOYBN, I1KZR6_SOYBN, I1L6C2_SOYBN, I1LVI0_SOYBN, I1M166_SOYBN, I1M860_SOYBN, I1M9E4_SOYBN, I1MFC9_SOYBN, I1MRA4_SOYBN, I1N3X7_SOYBN, I1NIJ6_SOYBN, K7LJX3_SOYBN -> Mixed, incl. CLASP N terminal, and HEAT, type 2
A0A0R0I669, A0A0R0KUI1, I1JHY5_SOYBN, I1KM32_SOYBN, I1KZR6_SOYBN, I1L6C2_SOYBN, I1LVI0_SOYBN, I1M860_SOYBN, I1M9E4_SOYBN, I1MRA4_SOYBN, I1N3X7_SOYBN, I1NIJ6_SOYBN, K7LJX3_SOYBN -> Mixed, incl. CLASP N terminal, and HEAT, type 2
A0A0R0I669, I1JHY5_SOYBN, I1KM32_SOYBN, I1M860_SOYBN, I1M9E4_SOYBN, I1MRA4_SOYBN -> Mixed, incl. CLASP N terminal, and Protein autoubiquitination
I1KZR6_SOYBN, I1L6C2_SOYBN, I1LVI0_SOYBN, I1N3X7_SOYBN, I1NIJ6_SOYBN -> HEAT, type 2, and Clathrin heavy chain binding
A0A0R0F987, A0A0R0LFU5, I1JDG3_SOYBN, I1K4X0_SOYBN, I1KBH4_SOYBN, I1KTF9_SOYBN, I1KXG4_SOYBN, I1LFP7_SOYBN, I1M0R1_SOYBN, I1MIQ1_SOYBN, I1MPA0_SOYBN, K7KJZ1_SOYBN, K7LBJ3_SOYBN -> Methyltransferase (Class A), and E3 ubiquitin-protein ligase PUB22/23/24-like
A0A0R0F987, A0A0R0LFU5, I1K4X0_SOYBN, I1KXG4_SOYBN, I1LFP7_SOYBN, I1MPA0_SOYBN, K7LBJ3_SOYBN -> Methyltransferase (Class A), and E3 ubiquitin-protein ligase PUB22/23/24-like
I1JDG3_SOYBN, I1KBH4_SOYBN, I1KTF9_SOYBN, I1M0R1_SOYBN, I1MIQ1_SOYBN, K7KJZ1_SOYBN -> E3 ubiquitin-protein ligase PUB22/23/24-like, and Armadillo/beta-catenin-like repeats
